A KEGG organism pathway
Organism: Lysobacter soyae (Prokaryotes > Bacteria > other Gammaproteobacteria > Lysobacter)
Genes are placed on KEGG's reference pathway by orthology. The organism may not use every step.
Only part of this genome's gene assignments is listed here.

Reactions
* Acetoacetyl-CoA => Acetyl-CoA. 2 Acetyl-CoA <=> CoA + Acetoacetyl-CoA (R00238, EC 2.3.1.9). Catalysed by acetyl-CoA C-acetyltransferase: H8L67_00335, H8L67_06440.
* [Dihydrolipoyllysine-residue succinyltransferase] S-glutaryldihydrolipoyllysine => Glutaryl-CoA. Glutaryl-CoA + Enzyme N6-(dihydrolipoyl)lysine <=> CoA + [Dihydrolipoyllysine-residue succinyltransferase] S-glutaryldihydrolipoyllysine (R02571, EC 2.3.1.61). Catalysed by 2-oxoglutarate dehydrogenase E2 component (dihydrolipoamide succinyltransferase): sucB (H8L67_05695).
* Enzyme N6-(dihydrolipoyl)lysine => Enzyme N6-(lipoyl)lysine. Enzyme N6-(dihydrolipoyl)lysine + NAD+ <=> Enzyme N6-(lipoyl)lysine + NADH + H+ (R07618, EC 1.8.1.4). Catalysed by dihydrolipoyl dehydrogenase: lpdA (H8L67_05690), lpdA (H8L67_10130).

Name of this pathway: Lysine degradation - Lysobacter soyae
KEGG pathway lsy00310
Class: Metabolism > Amino acid metabolism
